Receptor: FAT4
Organism: Pan troglodytes

Ligands in cell-cell communication lists:
DCHS1: listed by ConnectomeDB2025; inferred from the human pair; PMID 28826487